# Solute transport > carrier-mediated transport > DMT superfamily > NST-TPT group > nucleotide sugar transporter (URGT/UXT)

Organism: Quercus lobata
Source: MapMan bin assignment (PLAZA 5.0)

Genes assigned to this bin (10):
LOC115956046 LOC115967306 LOC115969622 LOC115969644 LOC115974753 LOC115983349 LOC115984703 NST-K1 QL02p037561 QL02p038077

Identifier: 24.2.1.1.3
Parent bin: Solute transport > carrier-mediated transport > DMT superfamily > NST-TPT group
